D-Glutamine and D-glutamate metabolism in Clavibacter michiganensis subsp. nebraskensis NCPPB 2581
Subsystem of Path2Models BMID000000142187, a genome-scale metabolic model of Clavibacter michiganensis subsp. nebraskensis NCPPB 2581. It holds 7 reactions and 9 genes.
The model assigns no subsystems; reactions are grouped by the KEGG pathway of their KEGG reaction, so a group may be only a fragment of its pathway. Arrows are two-way because the pipeline did not curate directions.

- H2O + L-glutamine zwitterion <-> NH4(+) + L-glutamate in the intracellular. L-Glutamine amidohydrolase (EC 1.4.1.13, 1.4.7.1, 3.5.1.2, 3.5.1.38, 4.3.3.6, 6.3.5.4, 6.3.5.5), encoded by glsA [CMN_00032] or CMN_RS07955 [CMN_01614] or glnA [CMN_01616].
- L-glutamate <-> D-glutamate in the intracellular. glutamate racemase (EC 5.1.1.3), encoded by murI [CMN_01264].
- H(+) + ADP + phosphate + UDP-N-acetylmuramoyl-L-alanyl-D-glutamate(4-) <-> UDP-N-acetylmuramoyl-L-alaninate(3-) + ATP + D-glutamate in the intracellular. UDP-N-acetylmuramoyl-L-alanine:D-glutamate ligase(ADP-forming) (EC 6.3.2.9), encoded by murD [CMN_01839].
- NH4(+) + D-glutamate <-> D-glutamine + H2O in the intracellular. D-Glutamine amidohydrolase (EC 3.5.1.2, 3.5.1.35, 3.5.1.38), encoded by glsA [CMN_00032].
- H(+) + UDP-N-acetylmuramoyl-L-alaninate(3-) + ADP + phosphate <-> ATP + L-alanine zwitterion + UDP-N-acetyl-alpha-D-muramate in the intracellular. UDP-N-acetylmuramate:L-alanine ligase (ADP-forming) (EC 6.3.2.8), encoded by murC [CMN_01836].
- H2O + NAD(+) + L-glutamate <-> H(+) + NADH(2-) + NH4(+) + 2-oxoglutarate in the intracellular. L-glutamate:NAD+ oxidoreductase (deaminating) (EC 1.4.1.2, 1.4.1.3, 1.4.1.4), encoded by CMN_RS07520 [CMN_01529] or CMN_RS08585 [CMN_01739] or gltB [CMN_01740].
- H2O + NADP(+) + L-glutamate <-> H(+) + NH4(+) + 2-oxoglutarate + NADPH in the intracellular. L-Glutamate:NADP+ oxidoreductase (deaminating) (EC 1.4.1.13, 1.4.1.2, 1.4.1.3, 1.4.1.4), encoded by CMN_RS07520 [CMN_01529] or CMN_RS08585 [CMN_01739] or gltB [CMN_01740].

Genes: glsA, CMN_RS07955, glnA, murC, murD, murI, CMN_RS07520, CMN_RS08585, gltB